Pyruvate metabolism in Streptococcus constellatus subsp pharyngis SK1060
Subsystem of AGORA2 Streptococcus constellatus subsp pharyngis SK1060, a genome-scale metabolic model of Streptococcus constellatus subsp pharyngis SK1060, version 2.01. It holds 17 reactions and 30 genes.

- D-Glyceraldehyde + H+ + NADH <-> Glycerol + NAD+ in the cytosol. alcohol dehydrogenase (glycerol) (EC 1.1.1.1), encoded by g.23362.CDS.760 or g.23362.CDS.2063 or g.23362.CDS.2000 or g.23362.CDS.2026 or g.23362.CDS.2318 or g.23362.CDS.874.
- L-lactate -> Acetaldehyde + Formate in the cytosol. S lactate acetaldehyde lyase formate forming, encoded by g.23362.CDS.279.
- Acetaldehyde + CoA + NAD+ <-> Acetyl-CoA + H+ + NADH in the cytosol. acetaldehyde dehydrogenase (acetylating) (EC 1.2.1.10), encoded by g.23362.CDS.2000 or g.23362.CDS.2318.
- Acetyl-CoA + Carboxybiotin-carboxyl-carrier protein -> Holocarboxylase (biotin covalent bound to Lys residue of apoC) + Malonyl-CoA in the cytosol. Acetyl-CoA:carbon-dioxide ligase (ADP-forming) (EC 6.4.1.2), encoded by (g.23362.CDS.339) and (g.23362.CDS.180).
- Acetyl-CoA + phosphate <-> Acetyl phosphate + CoA in the cytosol. phosphotransacetylase (EC 2.3.1.8), encoded by g.23362.CDS.514.
- Acetate + ATP <-> Acetyl phosphate + ADP in the cytosol. acetate kinase (EC 2.7.2.1), encoded by g.23362.CDS.1334.
- Acetyl phosphate + H2O -> Acetate + H+ + phosphate in the cytosol. acylphosphatase (2) (EC 3.6.1.7), encoded by g.23362.CDS.1295.
- Acetate + Diphosphate -> Acetyl phosphate + phosphate in the cytosol. Pyrophosphate:acetate phosphotransferase, encoded by g.23362.CDS.578.
- 2 Ferricytochrome c + L-lactate -> 2 Ferrocytochrome C + 2 H+ + Pyruvate in the cytosol. L-Lactate dehydrogenase, irreversible, encoded by g.23362.CDS.705.
- CoA + Pyruvate -> Acetyl-CoA + Formate in the cytosol. pyruvate formate lyase (EC 2.3.1.54), encoded by ((g.23362.CDS.2241 or g.23362.CDS.1217)) or ((g.23362.CDS.368 or g.23362.CDS.1677 or g.23362.CDS.1691)).
- H+ + O2 + phosphate + Pyruvate -> Acetyl phosphate + CO2 + Hydrogen peroxide in the cytosol. pyruvate oxidase (EC 1.2.3.3), encoded by g.23362.CDS.2349.
- L-lactate + Ubiquinone-8 -> Pyruvate + Ubiquinol-8 in the cytosol. L-Lactate dehydrogenase (ubiquinone) (EC 1.1.2.3), encoded by g.23362.CDS.705.
- L-lactate + Menaquinone 8 -> Menaquinol 8 + Pyruvate in the cytosol. L-Lactate dehydrogenase (menaquinone) (EC 1.1.2.3), encoded by g.23362.CDS.705.
- H+ + Oxaloacetate + phosphate <-> CO2 + H2O + Phosphoenolpyruvate in the cytosol. phosphoenolpyruvate carboxylase, reversible (EC 4.1.1.31), encoded by g.23362.CDS.1447 or g.23362.CDS.1816 or g.23362.CDS.1091.
- glycerone + Phosphoenolpyruvate -> Dihydroxyacetone phosphate + Pyruvate in the cytosol. Dihydroxyacetone phosphotransferase (EC 2.7.1.121), encoded by ((g.23362.CDS.2444)) or ((g.23362.CDS.2444)) or ((g.23362.CDS.2105)) or ((g.23362.CDS.2400 or g.23362.CDS.2276)).
- H2O + (R)-S-lactoylglutathionate(1-) -> Reduced glutathione + H+ + D-lactate in the cytosol. Hydroxyacylglutathione Hydrolase (EC 3.1.2.6), encoded by g.23362.CDS.168.
- Reduced glutathione + methylglyoxal -> (R)-S-lactoylglutathionate(1-) in the cytosol. Lactoylglutathione Lyase (EC 4.4.1.5), encoded by g.23362.CDS.1516 or g.23362.CDS.1562.